Organism: Eimeria necatrix. Proteins placed by automatic annotation (unreviewed entries).

Member: 4-hydroxybenzoate polyprenyltransferase (EC 2.5.1.39). Genes: ENH_00084260 (U6MKW3)
  an all-trans-polyprenyl diphosphate + 4-hydroxybenzoate = a 4-hydroxy-3-(all-trans-polyprenyl)benzoate + diphosphate [RHEA:44504]
Member: 4-hydroxy-3-methoxy-5-polyprenylbenzoate decarboxylase (EC 4.1.1.130). Genes: ENH_00069840 (U6N421)
  a 4-hydroxy-3-methoxy-5-(all-trans-polyprenyl)benzoate + H(+) = a 2-methoxy-6-(all-trans-polyprenyl)phenol + CO2 [RHEA:81179]

Pathway: ubiquinone biosynthesis (cofactor biosynthesis) in Eimeria necatrix.
